Amino acid metabolism > biosynthesis > shikimate family > shikimate pathway
Coffea canephora, MapMan bin assignment (PLAZA 5.0)

Identifier: 4.1.5.1
Parent bin: Amino acid metabolism > biosynthesis > shikimate family
Child terms with annotated genes: Amino acid metabolism > biosynthesis > shikimate family > shikimate pathway > 3-deoxy-D-arabino-heptulosonate 7-phosphate (DAHP) synthase (4); Amino acid metabolism > biosynthesis > shikimate family > shikimate pathway > 3-dehydroquinate synthase (1); Amino acid metabolism > biosynthesis > shikimate family > shikimate pathway > 3-dehydroquinate dehydratase and shikimate dehydrogenase (3); Amino acid metabolism > biosynthesis > shikimate family > shikimate pathway > shikimate kinase (2); Amino acid metabolism > biosynthesis > shikimate family > shikimate pathway > 5-enolpyruvyl-shikimate 3-phosphate (EPSP) synthase (1); Amino acid metabolism > biosynthesis > shikimate family > shikimate pathway > chorismate synthase (2)

Amino acid metabolism > biosynthesis > shikimate family > shikimate pathway > 3-deoxy-D-arabino-heptulosonate 7-phosphate (DAHP) synthase (4):
Cc00_g20100 Cc07_g14800 Cc07_g14820 Cc10_g06820

Amino acid metabolism > biosynthesis > shikimate family > shikimate pathway > 3-dehydroquinate synthase (1):
- Cc07_g11060

Amino acid metabolism > biosynthesis > shikimate family > shikimate pathway > 3-dehydroquinate dehydratase and shikimate dehydrogenase (3):
- Cc01_g20200
- Cc02_g32950
- Cc03_g02470

Amino acid metabolism > biosynthesis > shikimate family > shikimate pathway > shikimate kinase (2):
- Cc07_g16270
- Cc07_g01110

Amino acid metabolism > biosynthesis > shikimate family > shikimate pathway > 5-enolpyruvyl-shikimate 3-phosphate (EPSP) synthase (1):
Cc02_g24040

Amino acid metabolism > biosynthesis > shikimate family > shikimate pathway > chorismate synthase (2):
Cc09_g02030, Cc09_g02040
